Cell Envelope Biosynthesis in Chloroflexus aurantiacus J 10 fl
Subsystem of EMBL GEMs Chloroflexus aurantiacus J 10 fl, a genome-scale metabolic model of Chloroflexus aurantiacus J 10 fl. It holds 118 reactions and 51 genes.
The model file names no subsystems; reactions are grouped by the subsystem or pathway that their identifiers have in BiGG, VMH, KEGG or MetaCyc, so a group may be only a fragment of its pathway.

1. 3-oxoacyl-[acyl-carrier-protein] reductase (n-C4:0) (3OAR40), EC 1.1.1.100
   Acetoacetyl-ACP + H+ + NADPH <-> (3R)-3-Hydroxyacyl-[acyl-carrier protein] + NADP+  (cytosol)
   Genes: YP_001636006.1 or YP_001636007.1 or YP_001636047.1 or YP_001636327.1 or YP_001636996.1

2. 3-hydroxyacyl-[acyl-carrier-protein] dehydratase (n-C4:0) (3HAD40), EC 4.2.1.58
   (3R)-3-Hydroxyacyl-[acyl-carrier protein] -> But-2-enoyl-[acyl-carrier protein] + H2O  (cytosol)
   Genes: YP_001635050.1

3. Enoyl-[acyl-carrier-protein] reductase (NADH) (n-C4:0) (EAR40x), EC 2.3.1.-
   But-2-enoyl-[acyl-carrier protein] + H+ + NADH -> Butyryl-ACP (n-C4:0ACP) + NAD+  (cytosol)
   Genes: YP_001636499.1

4. 3-oxoacyl-[acyl-carrier-protein] synthase (n-C6:0) (3OAS60), EC 2.3.1.86
   Butyryl-ACP (n-C4:0ACP) + H+ + Malonyl-[acyl-carrier protein] -> 3-Oxohexanoyl-[acyl-carrier protein] + Acyl carrier protein + CO2  (cytosol)
   Genes: YP_001634736.1 or YP_001635535.1 or YP_001636004.1

5. 3-oxoacyl-[acyl-carrier-protein] reductase (n-C6:0) (3OAR60), EC 2.3.1.86
   3-Oxohexanoyl-[acyl-carrier protein] + H+ + NADPH <-> (R)-3-Hydroxyhexanoyl-[acyl-carrier protein] + NADP+  (cytosol)
   Genes: YP_001636006.1 or YP_001636007.1 or YP_001636047.1 or YP_001636327.1 or YP_001636996.1

6. 3-hydroxyacyl-[acyl-carrier-protein] dehydratase (n-C6:0) (3HAD60), EC 4.2.1.59
   (R)-3-Hydroxyhexanoyl-[acyl-carrier protein] -> H2O + Trans-Hex-2-enoyl-[acyl-carrier protein]  (cytosol)
   Genes: YP_001635050.1

7. Enoyl-[acyl-carrier-protein] reductase (NADH) (n-C6:0) (EAR60x), EC 2.3.1.-
   H+ + NADH + Trans-Hex-2-enoyl-[acyl-carrier protein] -> Hexanoyl-ACP (n-C6:0ACP) + NAD+  (cytosol)
   Genes: YP_001636499.1

8. 3-oxoacyl-[acyl-carrier-protein] synthase (n-C8:0) (3OAS80), EC 2.3.1.86
   H+ + Hexanoyl-ACP (n-C6:0ACP) + Malonyl-[acyl-carrier protein] -> 3-Oxooctanoyl-[acyl-carrier protein] + Acyl carrier protein + CO2  (cytosol)
   Genes: YP_001634736.1 or YP_001635535.1 or YP_001636004.1

9. 3-oxoacyl-[acyl-carrier-protein] reductase (n-C8:0) (3OAR80), EC 2.3.1.86
   3-Oxooctanoyl-[acyl-carrier protein] + H+ + NADPH <-> (R)-3-Hydroxyoctanoyl-[acyl-carrier protein] + NADP+  (cytosol)
   Genes: YP_001636006.1 or YP_001636007.1 or YP_001636047.1 or YP_001636327.1 or YP_001636996.1

10. 3-hydroxyacyl-[acyl-carrier-protein] dehydratase (n-C8:0) (3HAD80), EC 4.2.1.59
   (R)-3-Hydroxyoctanoyl-[acyl-carrier protein] -> H2O + Trans-Oct-2-enoyl-[acyl-carrier protein]  (cytosol)
   Genes: YP_001635050.1

11. Enoyl-[acyl-carrier-protein] reductase (NADH) (n-C8:0) (EAR80x), EC 2.3.1.-
   H+ + NADH + Trans-Oct-2-enoyl-[acyl-carrier protein] -> NAD+ + Octanoyl-ACP (n-C8:0ACP)  (cytosol)
   Genes: YP_001636499.1

12. 3-oxoacyl-[acyl-carrier-protein] synthase (n-C10:0) (3OAS100), EC 2.3.1.86
   H+ + Malonyl-[acyl-carrier protein] + Octanoyl-ACP (n-C8:0ACP) -> 3-Oxodecanoyl-[acyl-carrier protein] + Acyl carrier protein + CO2  (cytosol)
   Genes: YP_001634736.1 or YP_001635535.1 or YP_001636004.1

13. 3-oxoacyl-[acyl-carrier-protein] reductase (n-C10:0) (3OAR100), EC 2.3.1.86
   3-Oxodecanoyl-[acyl-carrier protein] + H+ + NADPH <-> (R)-3-Hydroxydecanoyl-[acyl-carrier protein] + NADP+  (cytosol)
   Genes: YP_001636006.1 or YP_001636007.1 or YP_001636047.1 or YP_001636327.1 or YP_001636996.1

14. 3-hydroxyacyl-[acyl-carrier-protein] dehydratase (n-C10:0) (3HAD100), EC 4.2.1.59
   (R)-3-Hydroxydecanoyl-[acyl-carrier protein] -> H2O + Trans-Dec-2-enoyl-[acyl-carrier protein]  (cytosol)
   Genes: YP_001635050.1

15. Enoyl-[acyl-carrier-protein] reductase (NADH) (n-C10:0) (EAR100x), EC 2.3.1.-
   H+ + NADH + Trans-Dec-2-enoyl-[acyl-carrier protein] -> Decanoyl-ACP (n-C10:0ACP) + NAD+  (cytosol)
   Genes: YP_001636499.1

16. 3-oxoacyl-[acyl-carrier-protein] synthase (n-C12:0) (3OAS120), EC 2.3.1.86
   Decanoyl-ACP (n-C10:0ACP) + H+ + Malonyl-[acyl-carrier protein] -> 3-Oxododecanoyl-[acyl-carrier protein] + Acyl carrier protein + CO2  (cytosol)
   Genes: YP_001634736.1 or YP_001635535.1 or YP_001636004.1

17. 3-oxoacyl-[acyl-carrier-protein] reductase (n-C12:0) (3OAR120), EC 2.3.1.86
   3-Oxododecanoyl-[acyl-carrier protein] + H+ + NADPH <-> (R)-3-Hydroxydodecanoyl-[acyl-carrier protein] + NADP+  (cytosol)
   Genes: YP_001636006.1 or YP_001636007.1 or YP_001636047.1 or YP_001636327.1 or YP_001636996.1

18. 3-hydroxyacyl-[acyl-carrier-protein] dehydratase (n-C12:0) (3HAD120), EC 4.2.1.59
   (R)-3-Hydroxydodecanoyl-[acyl-carrier protein] -> H2O + Trans-Dodec-2-enoyl-[acyl-carrier protein]  (cytosol)
   Genes: YP_001635050.1

19. Enoyl-[acyl-carrier-protein] reductase (NADH) (n-C12:0) (EAR120x), EC 2.3.1.-
   H+ + NADH + Trans-Dodec-2-enoyl-[acyl-carrier protein] -> Dodecanoyl-ACP (n-C12:0ACP) + NAD+  (cytosol)
   Genes: YP_001636499.1

20. 3-oxoacyl-[acyl-carrier-protein] synthase (n-C14:0) (3OAS140), EC 2.3.1.86
   Dodecanoyl-ACP (n-C12:0ACP) + H+ + Malonyl-[acyl-carrier protein] -> 3-Oxotetradecanoyl-[acyl-carrier protein] + Acyl carrier protein + CO2  (cytosol)
   Genes: YP_001634736.1 or YP_001635535.1 or YP_001636004.1

21. 3-oxoacyl-[acyl-carrier-protein] reductase (n-C14:0) (3OAR140), EC 2.3.1.86
   3-Oxotetradecanoyl-[acyl-carrier protein] + H+ + NADPH <-> (R)-3-Hydroxytetradecanoyl-[acyl-carrier protein] + NADP+  (cytosol)
   Genes: YP_001636006.1 or YP_001636007.1 or YP_001636047.1 or YP_001636327.1 or YP_001636996.1

22. 3-hydroxyacyl-[acyl-carrier-protein] dehydratase (n-C14:0) (3HAD140), EC 4.2.1.59
   (R)-3-Hydroxytetradecanoyl-[acyl-carrier protein] -> H2O + Trans-Tetradec-2-enoyl-[acyl-carrier protein]  (cytosol)
   Genes: YP_001635050.1

23. Enoyl-[acyl-carrier-protein] reductase (NADH) (n-C14:0) (EAR140x), EC 2.3.1.-
   H+ + NADH + Trans-Tetradec-2-enoyl-[acyl-carrier protein] -> Myristoyl-ACP (n-C14:0ACP) + NAD+  (cytosol)
   Genes: YP_001636499.1

24. 3-oxoacyl-[acyl-carrier-protein] synthase (n-C16:0) (3OAS160), EC 2.3.1.86
   H+ + Malonyl-[acyl-carrier protein] + Myristoyl-ACP (n-C14:0ACP) -> 3-Oxohexadecanoyl-[acyl-carrier protein] + Acyl carrier protein + CO2  (cytosol)
   Genes: YP_001634736.1 or YP_001635535.1 or YP_001636004.1

25. 3-oxoacyl-[acyl-carrier-protein] reductase (n-C16:0) (3OAR160), EC 2.3.1.86
   3-Oxohexadecanoyl-[acyl-carrier protein] + H+ + NADPH <-> R-3-hydroxypalmitoyl-[acyl-carrier protein] + NADP+  (cytosol)
   Genes: YP_001636006.1 or YP_001636007.1 or YP_001636047.1 or YP_001636327.1 or YP_001636996.1

26. 3-hydroxyacyl-[acyl-carrier-protein] dehydratase (n-C16:0) (3HAD160), EC 4.2.1.59
   R-3-hydroxypalmitoyl-[acyl-carrier protein] -> H2O + Trans-Hexadec-2-enoyl-[acyl-carrier protein]  (cytosol)
   Genes: YP_001635050.1

27. Enoyl-[acyl-carrier-protein] reductase (NADH) (n-C16:0) (EAR160x), EC 1.3.1.9
   H+ + NADH + Trans-Hexadec-2-enoyl-[acyl-carrier protein] -> NAD+ + Palmitoyl-ACP (n-C16:0ACP)  (cytosol)
   Genes: YP_001636499.1

28. 3-oxoacyl-[acyl-carrier-protein] synthase (n-C18:0) (3OAS180), EC 2.3.1.41
   H+ + Malonyl-[acyl-carrier protein] + Palmitoyl-ACP (n-C16:0ACP) -> 3-Oxooctadecanoyl-[acyl-carrier protein] + Acyl carrier protein + CO2  (cytosol)
   Genes: YP_001634736.1 or YP_001635535.1 or YP_001636004.1

29. 3-oxoacyl-[acyl-carrier-protein] reductase (n-C18:0) (3OAR180), EC 1.1.1.100
   3-Oxooctadecanoyl-[acyl-carrier protein] + H+ + NADPH <-> (R)-3-Hydroxyoctadecanoyl-[acyl-carrier protein] + NADP+  (cytosol)
   Genes: YP_001636006.1 or YP_001636007.1 or YP_001636047.1 or YP_001636327.1 or YP_001636996.1

30. 3-hydroxyacyl-[acyl-carrier-protein] dehydratase (n-C18:0) (3HAD180), EC 4.2.1.61
   (R)-3-Hydroxyoctadecanoyl-[acyl-carrier protein] -> H2O + Trans-octadec-2-enoyl-[acyl-carrier protein]  (cytosol)
   Genes: YP_001635050.1

31. Enoyl-[acyl-carrier-protein] reductase (NADH) (n-C18:0) (EAR180x), EC 1.3.1.9
   H+ + NADH + Trans-octadec-2-enoyl-[acyl-carrier protein] -> NAD+ + Octadecanoyl-ACP (n-C18:0ACP)  (cytosol)
   Genes: YP_001636499.1

32. Enoyl-[acyl-carrier-protein] reductase (NADPH) (n-C18:0) (EAR180y), EC 1.3.1.10
   H+ + NADPH + Trans-octadec-2-enoyl-[acyl-carrier protein] -> NADP+ + Octadecanoyl-ACP (n-C18:0ACP)  (cytosol)
   Genes: YP_001636499.1

33. Acyl-[acyl-carrier-protein] synthetase (n-C14:0) (AACPS1), EC 6.2.1.20
   Acyl carrier protein + ATP + Tetradecanoate (n-C14:0) -> AMP + Myristoyl-ACP (n-C14:0ACP) + Diphosphate  (cytosol)
   Genes: YP_001634840.1

34. Acyl-[acyl-carrier-protein] synthetase  (n-C14:1) (AACPS2), EC 6.2.1.20
   Acyl carrier protein + ATP + Tetradecenoate (n-C14:1) -> AMP + Diphosphate + Cis-tetradec-7-enoyl-[acyl-carrier protein] (n-C14:1)  (cytosol)
   Genes: YP_001634840.1

35. 3-oxoacyl-[acyl-carrier-protein] synthase (n-C16:1) (3OAS161), EC 2.3.1.41
   H+ + Malonyl-[acyl-carrier protein] + Cis-tetradec-7-enoyl-[acyl-carrier protein] (n-C14:1) -> 3-oxo-cis-palm-9-eoyl-[acyl-carrier protein] + Acyl carrier protein + CO2  (cytosol)
   Genes: YP_001634736.1 or YP_001636004.1

36. 3-oxoacyl-[acyl-carrier-protein] reductase (n-C16:1) (3OAR161), EC 1.1.1.100
   3-oxo-cis-palm-9-eoyl-[acyl-carrier protein] + H+ + NADPH -> (R)-3-hydroxy-cis-palm-9-eoyl-[acyl-carrier protein] + NADP+  (cytosol)
   Genes: YP_001636006.1 or YP_001636007.1 or YP_001636047.1 or YP_001636327.1 or YP_001636996.1

37. 3-hydroxyacyl-[acyl-carrier-protein] dehydratase (n-C16:1) (3HAD161), EC 4.2.1.61
   (R)-3-hydroxy-cis-palm-9-eoyl-[acyl-carrier protein] -> H2O + Trans-3-cis-9-palmitoleoyl-[acyl-carrier protein]  (cytosol)
   Genes: YP_001635050.1

38. Enoyl-[acyl-carrier-protein] reductase (NADH) (n-C16:1) (EAR161x), EC 1.3.1.9
   H+ + NADH + Trans-3-cis-9-palmitoleoyl-[acyl-carrier protein] -> Cis-hexadec-9-enoyl-[acyl-carrier protein] (n-C16:1) + NAD+  (cytosol)
   Genes: YP_001636499.1

39. 3-oxoacyl-[acyl-carrier-protein] synthase (n-C18:1) (3OAS181), EC 2.3.1.179
   H+ + Cis-hexadec-9-enoyl-[acyl-carrier protein] (n-C16:1) + Malonyl-[acyl-carrier protein] -> 3-oxo-cis-vacc-11-enoyl-[acyl-carrier protein] + Acyl carrier protein + CO2  (cytosol)
   Genes: YP_001634736.1 or YP_001635535.1 or YP_001636004.1

40. 3-oxoacyl-[acyl-carrier-protein] reductase (n-C18:1) (3OAR181), EC 1.1.1.100
   3-oxo-cis-vacc-11-enoyl-[acyl-carrier protein] + H+ + NADPH -> (R)-3-hydroxy-cis-vacc-11-enoyl-[acyl-carrier protein] + NADP+  (cytosol)
   Genes: YP_001636006.1 or YP_001636007.1 or YP_001636047.1 or YP_001636327.1 or YP_001636996.1

41. 3-hydroxyacyl-[acyl-carrier-protein] dehydratase (n-C18:1) (3HAD181), EC 4.2.1.61
   (R)-3-hydroxy-cis-vacc-11-enoyl-[acyl-carrier protein] -> H2O + Trans-3-cis-11-vacceoyl-[acyl-carrier protein]  (cytosol)
   Genes: YP_001635050.1

42. Enoyl-[acyl-carrier-protein] reductase (NADH) (n-C18:1) (EAR181x), EC 1.3.1.9
   H+ + NADH + Trans-3-cis-11-vacceoyl-[acyl-carrier protein] -> NAD+ + Cis-octadec-11-enoyl-[acyl-carrier protein] (n-C18:1)  (cytosol)
   Genes: YP_001636499.1

43. Enoyl-[acyl-carrier-protein] reductase (NADPH) (n-C18:1) (EAR181y), EC 1.3.1.10
   H+ + NADPH + Trans-3-cis-11-vacceoyl-[acyl-carrier protein] -> NADP+ + Cis-octadec-11-enoyl-[acyl-carrier protein] (n-C18:1)  (cytosol)
   Genes: YP_001636499.1

44. Acyl-[acyl-carrier-protein] synthetase  (n-C16:0) (AACPS3), EC 6.2.1.20
   Acyl carrier protein + ATP + Hexadecanoate (n-C16:0) -> AMP + Palmitoyl-ACP (n-C16:0ACP) + Diphosphate  (cytosol)
   Genes: YP_001634840.1

45. Acyl-[acyl-carrier-protein] synthetase  (n-C16:1) (AACPS4)
   Acyl carrier protein + ATP + Hexadecenoate (n-C16:1) -> AMP + Cis-hexadec-9-enoyl-[acyl-carrier protein] (n-C16:1) + Diphosphate  (cytosol)
   Genes: YP_001634840.1

46. Acyl-[acyl-carrier-protein] synthetase  (n-C18:1) (AACPS5)
   Acyl carrier protein + ATP + Octadecenoate (n-C18:1) -> AMP + Cis-octadec-11-enoyl-[acyl-carrier protein] (n-C18:1) + Diphosphate  (cytosol)
   Genes: YP_001634840.1

47. Acyl-[acyl-carrier-protein] synthetase  (n-C18:0) (AACPS6), EC 6.2.1.20
   Acyl carrier protein + ATP + Octadecanoate (n-C18:0) -> AMP + Octadecanoyl-ACP (n-C18:0ACP) + Diphosphate  (cytosol)
   Genes: YP_001634840.1

48. Acyl-[acyl-carrier-protein] synthetase  (n-C12:0) (AACPS7), EC 6.2.1.
   Acyl carrier protein + ATP + Dodecanoate (n-C12:0) -> AMP + Dodecanoyl-ACP (n-C12:0ACP) + Diphosphate  (cytosol)
   Genes: YP_001634840.1

49. Acyl-[acyl-carrier-protein] synthetase  (n-C10:0) (AACPS8), EC 6.2.1.20
   Acyl carrier protein + ATP + Decanoate (n-C10:0) -> AMP + Decanoyl-ACP (n-C10:0ACP) + Diphosphate  (cytosol)
   Genes: YP_001634840.1

50. Acyl-[acyl-carrier-protein] synthetase  (n-C8:0) (AACPS9), EC 6.2.1.
   Acyl carrier protein + ATP + Octanoate (n-C8:0) -> AMP + Octanoyl-ACP (n-C8:0ACP) + Diphosphate  (cytosol)
   Genes: YP_001634840.1

51. Enoyl-[acyl-carrier-protein] reductase (NADPH) (n-C16:1) (EAR161y), EC 1.3.1.10
   H+ + NADPH + Trans-3-cis-9-palmitoleoyl-[acyl-carrier protein] -> Cis-hexadec-9-enoyl-[acyl-carrier protein] (n-C16:1) + NADP+  (cytosol)
   Genes: YP_001636499.1

52. Enoyl-[acyl-carrier-protein] reductase (NADPH) (n-C16:0) (EAR160y), EC 1.3.1.10
   H+ + NADPH + Trans-Hexadec-2-enoyl-[acyl-carrier protein] -> NADP+ + Palmitoyl-ACP (n-C16:0ACP)  (cytosol)
   Genes: YP_001636499.1

53. Enoyl-[acyl-carrier-protein] reductase (NADPH) (n-C14:0) (EAR140y), EC 2.3.1.86
   H+ + NADPH + Trans-Tetradec-2-enoyl-[acyl-carrier protein] -> Myristoyl-ACP (n-C14:0ACP) + NADP+  (cytosol)
   Genes: YP_001636499.1

54. Enoyl-[acyl-carrier-protein] reductase (NADPH) (n-C12:0) (EAR120y), EC 2.3.1.86
   H+ + NADPH + Trans-Dodec-2-enoyl-[acyl-carrier protein] -> Dodecanoyl-ACP (n-C12:0ACP) + NADP+  (cytosol)
   Genes: YP_001636499.1

55. Enoyl-[acyl-carrier-protein] reductase (NADPH) (n-C10:0) (EAR100y), EC 2.3.1.86
   H+ + NADPH + Trans-Dec-2-enoyl-[acyl-carrier protein] -> Decanoyl-ACP (n-C10:0ACP) + NADP+  (cytosol)
   Genes: YP_001636499.1

56. Trans-2-decenoyl-ACP isomerase (T2DECAI)
   Trans-Dec-2-enoyl-[acyl-carrier protein] <-> Cis-dec-3-enoyl-[acyl-carrier protein] (n-C10:1)  (cytosol)

57. 3-oxoacyl-[acyl-carrier-protein] synthase (n-C12:1) (3OAS121), EC 2.3.1.41
   Cis-dec-3-enoyl-[acyl-carrier protein] (n-C10:1) + H+ + Malonyl-[acyl-carrier protein] -> 3-oxo-cis-dodec-5-enoyl-[acyl-carrier protein] + Acyl carrier protein + CO2  (cytosol)
   Genes: YP_001634736.1 or YP_001636004.1

58. 3-oxoacyl-[acyl-carrier-protein] reductase (n-C12:1) (3OAR121), EC 1.1.1.100
   3-oxo-cis-dodec-5-enoyl-[acyl-carrier protein] + H+ + NADPH -> (R)-3-hydroxy-cis-dodec-5-enoyl-[acyl-carrier protein] + NADP+  (cytosol)
   Genes: YP_001636006.1 or YP_001636007.1 or YP_001636047.1 or YP_001636327.1 or YP_001636996.1

59. 3-hydroxyacyl-[acyl-carrier-protein] dehydratase (n-C12:1) (3HAD121), EC 4.2.1.61
   (R)-3-hydroxy-cis-dodec-5-enoyl-[acyl-carrier protein] -> H2O + Trans-3-cis-5-dodecenoyl-[acyl-carrier protein]  (cytosol)
   Genes: YP_001635050.1

60. Enoyl-[acyl-carrier-protein] reductase (NADH) (n-C12:1) (EAR121x), EC 1.3.1.9
   H+ + NADH + Trans-3-cis-5-dodecenoyl-[acyl-carrier protein] -> Cis-dodec-5-enoyl-[acyl-carrier protein] (n-C12:1) + NAD+  (cytosol)
   Genes: YP_001636499.1

61. 3-oxoacyl-[acyl-carrier-protein] synthase (n-C14:1) (3OAS141), EC 2.3.1.41
   Cis-dodec-5-enoyl-[acyl-carrier protein] (n-C12:1) + H+ + Malonyl-[acyl-carrier protein] -> 3-oxo-cis-myristol-7-eoyl-[acyl-carrier protein] + Acyl carrier protein + CO2  (cytosol)
   Genes: YP_001634736.1 or YP_001636004.1

62. 3-oxoacyl-[acyl-carrier-protein] reductase (n-C14:1) (3OAR141), EC 1.1.1.100
   3-oxo-cis-myristol-7-eoyl-[acyl-carrier protein] + H+ + NADPH -> (R)-3-hydroxy-cis-myristol-7-eoyl-[acyl-carrier protein] + NADP+  (cytosol)
   Genes: YP_001636006.1 or YP_001636007.1 or YP_001636047.1 or YP_001636327.1 or YP_001636996.1

63. 3-hydroxyacyl-[acyl-carrier-protein] dehydratase (n-C14:1) (3HAD141), EC 4.2.1.61
   (R)-3-hydroxy-cis-myristol-7-eoyl-[acyl-carrier protein] -> H2O + Trans-3-cis-7-myristoleoyl-[acyl-carrier protein]  (cytosol)
   Genes: YP_001635050.1

64. Enoyl-[acyl-carrier-protein] reductase (NADH) (n-C14:1) (EAR141x), EC 1.3.1.9
   H+ + NADH + Trans-3-cis-7-myristoleoyl-[acyl-carrier protein] -> NAD+ + Cis-tetradec-7-enoyl-[acyl-carrier protein] (n-C14:1)  (cytosol)
   Genes: YP_001636499.1

65. Enoyl-[acyl-carrier-protein] reductase (NADPH) (n-C14:1) (EAR141y), EC 1.3.1.10
   H+ + NADPH + Trans-3-cis-7-myristoleoyl-[acyl-carrier protein] -> NADP+ + Cis-tetradec-7-enoyl-[acyl-carrier protein] (n-C14:1)  (cytosol)
   Genes: YP_001636499.1

66. Enoyl-[acyl-carrier-protein] reductase (NADPH) (n-C12:1) (EAR121y), EC 1.3.1.10
   H+ + NADPH + Trans-3-cis-5-dodecenoyl-[acyl-carrier protein] -> Cis-dodec-5-enoyl-[acyl-carrier protein] (n-C12:1) + NADP+  (cytosol)
   Genes: YP_001636499.1

67. Enoyl-[acyl-carrier-protein] reductase (NADPH) (n-C8:0) (EAR80y), EC 2.3.1.86
   H+ + NADPH + Trans-Oct-2-enoyl-[acyl-carrier protein] -> NADP+ + Octanoyl-ACP (n-C8:0ACP)  (cytosol)
   Genes: YP_001636499.1

68. Enoyl-[acyl-carrier-protein] reductase (NADPH) (n-C6:0) (EAR60y), EC 2.3.1.86
   H+ + NADPH + Trans-Hex-2-enoyl-[acyl-carrier protein] -> Hexanoyl-ACP (n-C6:0ACP) + NADP+  (cytosol)
   Genes: YP_001636499.1

69. Enoyl-[acyl-carrier-protein] reductase (NADPH) (n-C4:0) (EAR40y), EC 2.3.1.86
   But-2-enoyl-[acyl-carrier protein] + H+ + NADPH -> Butyryl-ACP (n-C4:0ACP) + NADP+  (cytosol)
   Genes: YP_001636499.1

70. D-alanine-D-alanine ligase (reversible) (ALAALAr), EC 6.3.2.4
   2 D-Alanine + ATP <-> ADP + D-Alanyl-D-alanine + H+ + Phosphate  (cytosol)
   Genes: YP_001634378.1

71. UDP-N-acetylmuramoyl-L-alanyl-D-glutamyl-meso-2,6-diaminopimeloyl-D-alanyl-D-alanine synthetase (UGMDDS), EC 6.3.2.10
   D-Alanyl-D-alanine + ATP + UDP-N-acetylmuramoyl-L-alanyl-D-gamma-glutamyl-meso-2,6-diaminopimelate -> ADP + H+ + Phosphate + UDP-N-acetylmuramoyl-L-alanyl-D-glutamyl-meso-2,6-diaminopimeloyl-D-alanyl-D-alanine  (cytosol)
   Genes: YP_001634387.1

72. Phospho-N-acetylmuramoyl-pentapeptide-transferase (meso-2,6-diaminopimelate) (PAPPT3), EC 2.7.8.13
   Undecaprenyl phosphate + UDP-N-acetylmuramoyl-L-alanyl-D-glutamyl-meso-2,6-diaminopimeloyl-D-alanyl-D-alanine -> Undecaprenyl-diphospho-N-acetylmuramoyl-L-alanyl-D-glutamyl-meso-2,6-diaminopimeloyl-D-alanyl-D-alanine + UMP  (cytosol)
   Genes: YP_001634386.1

73. UDP-N-acetylglucosamine-N-acetylmuramyl-(pentapeptide)pyrophosphoryl-undecaprenol N-acetylglucosamine transferase (UAGPT3), EC 2.4.1.227
   UDP-N-acetyl-D-glucosamine + Undecaprenyl-diphospho-N-acetylmuramoyl-L-alanyl-D-glutamyl-meso-2,6-diaminopimeloyl-D-alanyl-D-alanine -> H+ + Undecaprenyl-diphospho-N-acetylmuramoyl-(N-acetylglucosamine)-L-ala-D-glu-meso-2,6-diaminopimeloyl-D-ala-D-ala + UDP  (cytosol)
   Genes: YP_001634281.1 or YP_001634382.1

74. Fatty-acid-CoA ligase (decanoate transport via vectoral Co-A coupling) (FACOAL100t2pp)
   ATP [cytosol] + CoA [cytosol] + Decanoate (n-C10:0) [periplasm] + H+ [periplasm] -> AMP [cytosol] + Decanoyl-CoA (n-C10:0CoA) [cytosol] + H+ [cytosol] + Diphosphate [cytosol]
   Genes: YP_001635492.1 or YP_001637104.1 or YP_001637341.1

75. Fatty-acid-CoA thioesterase (decanoate) (FACOAE100), EC 3.1.2.2
   Decanoyl-CoA (n-C10:0CoA) + H2O -> CoA + Decanoate (n-C10:0) + H+  (cytosol)

76. Fatty-acid-CoA ligase (dodecanoate transport via vectoral Co-A coupling) (FACOAL120t2pp)
   ATP [cytosol] + CoA [cytosol] + Dodecanoate (n-C12:0) [periplasm] + H+ [periplasm] -> AMP [cytosol] + Dodecanoyl-CoA (n-C12:0CoA) [cytosol] + H+ [cytosol] + Diphosphate [cytosol]
   Genes: YP_001635492.1 or YP_001637104.1 or YP_001637341.1

77. Fatty-acid-CoA thioesterase (dodecanoate) (FACOAE120), EC 3.1.2.2
   Dodecanoyl-CoA (n-C12:0CoA) + H2O -> CoA + Dodecanoate (n-C12:0) + H+  (cytosol)

78. Fatty-acid-CoA ligase (tetradecanoate transport via vectoral Co-A coupling) (FACOAL140t2pp)
   ATP [cytosol] + CoA [cytosol] + H+ [periplasm] + Tetradecanoate (n-C14:0) [periplasm] -> AMP [cytosol] + H+ [cytosol] + Diphosphate [cytosol] + Tetradecanoyl-CoA (n-C14:0CoA) [cytosol]
   Genes: YP_001635492.1 or YP_001637104.1 or YP_001637341.1

79. Fatty-acid-CoA thioesterase (tetradecanoate) (FACOAE140), EC 3.1.2.2
   H2O + Tetradecanoyl-CoA (n-C14:0CoA) -> CoA + H+ + Tetradecanoate (n-C14:0)  (cytosol)
   Genes: YP_001634168.1

80. Fatty-acid-CoA ligase (tetradecenoate transport via vectoral Co-A coupling) (FACOAL141t2pp)
   ATP [cytosol] + CoA [cytosol] + H+ [periplasm] + Tetradecenoate (n-C14:1) [periplasm] -> AMP [cytosol] + H+ [cytosol] + Diphosphate [cytosol] + Tetradecenoyl-CoA (n-C14:1CoA) [cytosol]
   Genes: YP_001635492.1 or YP_001637104.1 or YP_001637341.1

81. Fatty-acid-CoA thioesterase (tetradecenoate) (FACOAE141)
   H2O + Tetradecenoyl-CoA (n-C14:1CoA) -> CoA + H+ + Tetradecenoate (n-C14:1)  (cytosol)

82. Fatty-acid-CoA ligase (hexadecanoate transport via vectoral Co-A coupling) (FACOAL160t2pp)
   ATP [cytosol] + CoA [cytosol] + H+ [periplasm] + Hexadecanoate (n-C16:0) [periplasm] -> AMP [cytosol] + H+ [cytosol] + Palmitoyl-CoA (n-C16:0CoA) [cytosol] + Diphosphate [cytosol]
   Genes: YP_001635492.1 or YP_001637104.1 or YP_001637341.1

83. Fatty-acid-CoA thioesterase (hexadecanoate) (FACOAE160), EC 3.1.2.22
   H2O + Palmitoyl-CoA (n-C16:0CoA) -> CoA + H+ + Hexadecanoate (n-C16:0)  (cytosol)
   Genes: YP_001634168.1

84. Fatty-acid-CoA ligase (hexadecenoate transport via vectoral Co-A coupling) (FACOAL161t2pp)
   ATP [cytosol] + CoA [cytosol] + H+ [periplasm] + Hexadecenoate (n-C16:1) [periplasm] -> AMP [cytosol] + H+ [cytosol] + Hexadecenoyl-CoA (n-C16:1CoA) [cytosol] + Diphosphate [cytosol]
   Genes: YP_001635492.1 or YP_001637104.1 or YP_001637341.1

85. Fatty-acid-CoA thioesterase (hexadecenoate) (FACOAE161)
   H2O + Hexadecenoyl-CoA (n-C16:1CoA) -> CoA + H+ + Hexadecenoate (n-C16:1)  (cytosol)
   Genes: YP_001634168.1

86. Fatty-acid-CoA ligase (octadecanoate transport via vectoral Co-A coupling) (FACOAL180t2pp)
   ATP [cytosol] + CoA [cytosol] + H+ [periplasm] + Octadecanoate (n-C18:0) [periplasm] -> AMP [cytosol] + H+ [cytosol] + Diphosphate [cytosol] + Stearoyl-CoA (n-C18:0CoA) [cytosol]
   Genes: YP_001635492.1 or YP_001637104.1 or YP_001637341.1

87. Fatty-acid-CoA ligase (octadecenoate transport via vectoral Co-A coupling) (FACOAL181t2pp)
   ATP [cytosol] + CoA [cytosol] + H+ [periplasm] + Octadecenoate (n-C18:1) [periplasm] -> AMP [cytosol] + H+ [cytosol] + Octadecenoyl-CoA (n-C18:1CoA) [cytosol] + Diphosphate [cytosol]
   Genes: YP_001635492.1 or YP_001637104.1 or YP_001637341.1

88. Fatty-acid-CoA ligase (hexanoate transport via vectoral Co-A coupling) (FACOAL60t2pp)
   ATP [cytosol] + CoA [cytosol] + H+ [periplasm] + Hexanoate (n-C6:0) [periplasm] -> AMP [cytosol] + H+ [cytosol] + Hexanoyl-CoA (n-C6:0CoA) [cytosol] + Diphosphate [cytosol]
   Genes: YP_001635492.1 or YP_001637104.1 or YP_001637341.1

89. Fatty-acid-CoA ligase (octanoate transport via vectoral Co-A coupling) (FACOAL80t2pp)
   ATP [cytosol] + CoA [cytosol] + H+ [periplasm] + Octanoate (n-C8:0) [periplasm] -> AMP [cytosol] + H+ [cytosol] + Octanoyl-CoA (n-C8:0CoA) [cytosol] + Diphosphate [cytosol]
   Genes: YP_001635492.1 or YP_001637104.1 or YP_001637341.1

90. Fatty-acid-CoA thioesterase (octanoate) (FACOAE80)
   H2O + Octanoyl-CoA (n-C8:0CoA) -> CoA + H+ + Octanoate (n-C8:0)  (cytosol)

91. Glucosamine-1-phosphate N-acetyltransferase (G1PACT), EC 2.3.1.157
   Acetyl-CoA + D-Glucosamine 1-phosphate -> N-Acetyl-D-glucosamine 1-phosphate + CoA + H+  (cytosol)
   Genes: YP_001634641.1 or YP_001635405.1 or YP_001636239.1

92. UDP-N-acetylglucosamine diphosphorylase (UAGDP), EC 2.7.7.23
   N-Acetyl-D-glucosamine 1-phosphate + H+ + UTP -> Diphosphate + UDP-N-acetyl-D-glucosamine  (cytosol)
   Genes: YP_001634641.1 or YP_001635405.1 or YP_001636239.1

93. UDP-N-acetylglucosamine 1-carboxyvinyltransferase (UAGCVT), EC 2.5.1.7
   Phosphoenolpyruvate + UDP-N-acetyl-D-glucosamine -> Phosphate + UDP-N-acetyl-3-O-(1-carboxyvinyl)-D-glucosamine  (cytosol)
   Genes: YP_001635509.1

94. UDP-N-acetylenolpyruvoylglucosamine reductase (UAPGR), EC 1.3.1.98
   H+ + NADPH + UDP-N-acetyl-3-O-(1-carboxyvinyl)-D-glucosamine -> NADP+ + UDP-N-acetylmuramate  (cytosol)
   Genes: YP_001634379.1

95. UDP-N-acetylmuramoyl-L-alanine synthetase (UAMAS), EC 6.3.2.8
   L-Alanine + ATP + UDP-N-acetylmuramate -> ADP + H+ + Phosphate + UDP-N-acetylmuramoyl-L-alanine  (cytosol)
   Genes: YP_001634380.1

96. UDP-N-acetylmuramoyl-L-alanyl-D-glutamate synthetase (UAMAGS), EC 6.3.2.9
   ATP + D-Glutamate + UDP-N-acetylmuramoyl-L-alanine -> ADP + H+ + Phosphate + UDP-N-acetylmuramoyl-L-alanyl-D-glutamate  (cytosol)
   Genes: YP_001634385.1

97. UDP-N-acetylmuramoyl-L-alanyl-D-glutamyl-meso-2,6-diaminopimelate synthetase (UAAGDS), EC 6.3.2.13
   Meso-2,6-Diaminoheptanedioate + ATP + UDP-N-acetylmuramoyl-L-alanyl-D-glutamate -> ADP + H+ + Phosphate + UDP-N-acetylmuramoyl-L-alanyl-D-gamma-glutamyl-meso-2,6-diaminopimelate  (cytosol)
   Genes: YP_001635837.1 or YP_001635937.1

98. Alpha-D-glucose cytidylyltransferase (G1PCTYT), EC 2.7.7.33
   CTP + D-Glucose 1-phosphate + H+ <-> Diphosphate + CDP-glucose  (cytosol)
   Genes: YP_001634834.1

99. CDP glucose 4 6 dehydratase (CDPGLC46DH), EC 4.2.1.45
   CDP-glucose -> H2O + CDP-4-dehydro-6-deoxy-D-glucose  (cytosol)

100. CDP 4 dehydro 6 deoxyglucose reductase (CDP4D6DGLCRx)
   H+ + NADH + CDP-4-dehydro-6-deoxy-D-glucose -> H2O + NAD+ + CDP-4-dehydro-3-6-dideoxy-D-glucose  (cytosol)

101. CDP abequose synthase (CDPABEQS)
   H+ + NADH + CDP-4-dehydro-3-6-dideoxy-D-glucose -> NAD+ + CDP-abequose  (cytosol)

102. Abequosyl transferase (UDCPAT)
   CDP-abequose + Undecaprenyl diphosphate galactose-rhamnose-mannose -> CDP + H+ + Undecaprenyl diphosphate galactose-rhamnose-mannose-abequose  (cytosol)

103. O-antigen Acetyl-Transferase (OACT)
   Acetyl-CoA + Undecaprenyl diphosphate galactose-rhamnose-mannose-abequose -> CoA + Undecaprenyl diphosphate galactose-rhamnose-mannose-abequose-acetyl  (cytosol)

104. Glucose-1-phosphate thymidylyltransferase (G1PTT), EC 2.7.7.24
   DTTP + D-Glucose 1-phosphate + H+ -> DTDPglucose + Diphosphate  (cytosol)
   Genes: YP_001634834.1 or YP_001635546.1 or YP_001635707.1

105. DTDPglucose 4,6-dehydratase (TDPGDH), EC 4.2.1.46
   DTDPglucose -> DTDP-4-dehydro-6-deoxy-D-glucose + H2O  (cytosol)
   Genes: YP_001634566.1 or YP_001635345.1 or YP_001635351.1 or YP_001635721.1 or YP_001635910.1 or YP_001636556.1

106. DTDP-4-dehydrorhamnose 3,5-epimerase (TDPDRE), EC 5.1.3.13
   DTDP-4-dehydro-6-deoxy-D-glucose -> DTDP-4-dehydro-6-deoxy-L-mannose  (cytosol)
   Genes: YP_001634832.1

107. DTDP-4-dehydrorhamnose reductase (TDPDRR), EC 1.1.1.133
   DTDP-4-dehydro-6-deoxy-L-mannose + H+ + NADPH -> DTDP-L-rhamnose + NADP+  (cytosol)
   Genes: YP_001634048.1 or YP_001634734.1

108. Rhamnosyl transferase (UDCPRT)
   DTDP-L-rhamnose + Undecaprenyl diphosphate galactose -> DTDP + H+ + Undecaprenyl diphosphate galactose-rhamnose  (cytosol)

109. Mannosyl transferase (UDCPMT)
   GDP-D-mannose + Undecaprenyl diphosphate galactose-rhamnose -> GDP + H+ + Undecaprenyl diphosphate galactose-rhamnose-mannose  (cytosol)

110. UTP-glucose-1-phosphate uridylyltransferase (irreversible) (GALUi), EC 2.7.7.9
   D-Glucose 1-phosphate + H+ + UTP -> Diphosphate + UDPglucose  (cytosol)
   Genes: YP_001635572.1

111. UDPglucose 6-dehydrogenase (UDPGD), EC 1.1.1.22
   H2O + 2 NAD+ + UDPglucose -> 3 H+ + 2 NADH + UDP-D-glucuronate  (cytosol)
   Genes: YP_001635711.1 or YP_001636440.1

112. Glutamine-fructose-6-phosphate transaminase (GF6PTA), EC 2.6.1.16
   D-Fructose 6-phosphate + L-Glutamine -> D-Glucosamine 6-phosphate + L-Glutamate  (cytosol)
   Genes: YP_001634106.1 or YP_001634731.1

113. Phosphoglucosamine mutase (PGAMT), EC 5.4.2.10
   D-Glucosamine 1-phosphate <-> D-Glucosamine 6-phosphate  (cytosol)

114. Glutamate racemase (GLUR), EC 5.1.1.3
   D-Glutamate <-> L-Glutamate  (cytosol)
   Genes: YP_001634101.1

115. Myo-inositol 1-phosphatase (MI1PP), EC 3.1.3.25
   H2O + 1D-myo-Inositol 1-phosphate -> Myo-Inositol + Phosphate  (cytosol)
   Genes: YP_001635537.1 or YP_001636310.1 or YP_001636934.1

116. Undecaprenyl-diphosphatase (UDCPDP)
   H2O + Undecaprenyl diphosphate -> H+ + Phosphate + Undecaprenyl phosphate  (cytosol)
   Genes: YP_001637370.1

117. Undecaprenol-phosphate galactosephosphotransferase (UDCPGT)
   2 H+ + Undecaprenyl phosphate + UDPgalactose -> UMP + Undecaprenyl diphosphate galactose  (cytosol)

118. Undecaprenyl-diphosphatase (periplasm) (UDCPDPex)
   H2O + Undecaprenyl diphosphate -> H+ + Phosphate + Undecaprenyl phosphate  (extracellular space)
   Genes: YP_001637370.1

Genes: YP_001635050.1, YP_001636006.1, YP_001636007.1, YP_001636047.1, YP_001636327.1, YP_001636996.1, YP_001634736.1, YP_001635535.1, YP_001636004.1, YP_001634840.1, YP_001634378.1, YP_001636499.1, YP_001634168.1, YP_001635492.1, YP_001637104.1, YP_001637341.1, YP_001634641.1, YP_001635405.1, YP_001636239.1, YP_001634834.1, YP_001635546.1, YP_001635707.1, YP_001635572.1, YP_001634106.1, YP_001634731.1, YP_001634101.1, YP_001635537.1, YP_001636310.1, YP_001636934.1, YP_001634386.1, YP_001634832.1, YP_001634048.1, YP_001634734.1, YP_001634566.1, YP_001635345.1, YP_001635351.1, YP_001635721.1, YP_001635910.1, YP_001636556.1, YP_001635837.1, YP_001635937.1, YP_001635509.1, YP_001634281.1, YP_001634382.1, YP_001634385.1, YP_001634380.1, YP_001634379.1, YP_001637370.1, YP_001635711.1, YP_001636440.1, YP_001634387.1